Organism: Medicago truncatula
Source: PlantRegMap
Method: promoter motif matches that lie in conserved elements or pass the FunTFBS conservation filter

Targets with a functional binding site (FunTFBS) (9):
Medtr1g023150, Medtr3g077570, Medtr3g086040, Medtr5g024110, Medtr5g043480, Medtr7g021120, Medtr7g107000, Medtr8g036195, Medtr8g036200

Targets with a motif in a conserved element (20):
Medtr4g069530 Medtr3g111740 Medtr3g064050 Medtr3g023310 Medtr4g107090 Medtr3g107890 Medtr2g067830 Medtr7g072420 Medtr1g075490 Medtr6g037360 Medtr2g016320 Medtr0052s0040 Medtr4g079960 Medtr2g016360 Medtr4g021610 Medtr3g085190 Medtr4g126320 Medtr8g023740 Medtr3g100480 Medtr1g050442

Regulon: Medtr1g081180 targets
